L-tyrosine biosynthesis in Streptomyces gilvosporeus

Class: Amino-acid biosynthesis. Proteins placed by automatic annotation (unreviewed entries).

Sub-pathway: (4-hydroxyphenyl)pyruvate from prephenate (NAD(+) route)
Step 1 of 1: prephenate dehydrogenase (EC 1.3.1.12). Genes: B1H19_10825 (A0A1V0TNY4)
  prephenate + NAD(+) = 3-(4-hydroxyphenyl)pyruvate + CO2 + NADH [RHEA:13869]
